Gut microbiome atlas model msp_1692: Butanoate metabolism
Organism: unclassified Muribaculaceae (metagenomic species pangenome msp_1692)
7 reactions.
The model file names no subsystems; reactions are grouped by the subsystem or pathway that their identifiers have in BiGG, VMH, KEGG or MetaCyc, so a group may be only a fragment of its pathway.

reaction | equation | compartment | EC | gene rule | PMID
butyraldehyde:NAD+ oxidoreductase (CoA-acetylating) | NAD + CoA + Butanal → NADH + H+ + Butyryl-CoA | cytosol | 1.2.1.10, 1.2.1.57 | - | -
Butanoyl-CoA:orthophosphate butanoyltransferase | Phosphate + H+ + Butyryl-CoA ⇌ CoA + Butanoylphosphate | cytosol | 2.3.1.19 | - | -
ATP:butyrate 1-phosphotransferase | ADP + Butanoylphosphate → ATP + H+ + Butyrate | cytosol | 2.7.2.7 | - | -
4-Hydroxybutanoate:NAD+ oxidoreductase | NADH + H+ + 4-Oxobutanoate → NAD + 4-Hydroxybutanoate | cytosol | 1.1.1.61 | - | -
acetyl-CoA: 4-hydroxybutanoate CoA transferase | Acetyl-CoA + 4-Hydroxybutanoate ⇌ Acetate + 4-Hydroxybutyryl-CoA | cytosol | 2.8.3.- | - | -
4-hydroxybutyryl-CoA dehydratase | 4-Hydroxybutyryl-CoA ⇌ H2O + 3-Butenoyl-CoA | cytosol | 4.2.1.120 | - | -
Vinylacetyl-CoA delta3-delta2-isomerase | 3-Butenoyl-CoA ⇌ Crotonyl-CoA | cytosol | 5.3.3.3 | - | -